Organism: Halobacillus litoralis. Proteins placed by automatic annotation (unreviewed entries).

Sub-pathway: ppGpp from GTP
Step 1 of 2: GTP diphosphokinase (EC 2.7.6.5). Genes: HLI_18660 (A0A410MH52), GLV98_00040 (A0A845DXU8)
  GTP + ATP = guanosine 3'-diphosphate 5'-triphosphate + AMP [RHEA:22088]

Not placed at a step:
Other members. Genes: HLI_04880 (A0A410MAA6), GLV98_11635 (A0A845E7I7)

Pathway: ppGpp biosynthesis (purine metabolism) in Halobacillus litoralis.
